Notch signaling pathway - Tetranychus urticae (two-spotted spider mite)
KEGG pathway tut04330
Organism: Tetranychus urticae (two-spotted spider mite) (Eukaryotes > Animals > other Arthropods > Chelicerates)
Derived from the reference map by orthology, which does not show that the pathway is active here.
Class: Environmental Information Processing > Signal transduction

## Interactions and regulation (reference wiring, genes placed by orthology)
107360014 [FNG] activates and inhibits 107368476 [NOTCH1]/107368581 [NOTCH1].
107368476 [NOTCH1]/107368581 [NOTCH1] is linked to 107360020 [RBPSUH]/107360065 [RBPSUH]/107364124 [RBPSUH] via Notch intracellular domain.
107360020 [RBPSUH]/107360065 [RBPSUH]/107364124 [RBPSUH] induces expression of 107362304 [HES1]/107362667 [HES1] and Hey/107366637 [HEY].
107360020 [RBPSUH]/107360065 [RBPSUH]/107364124 [RBPSUH] binds Bx42.
107365922 [DLL] activates 107368476 [NOTCH1]/107368581 [NOTCH1].
107360739 [JAG1] activates and inhibits 107368476 [NOTCH1]/107368581 [NOTCH1].
numb inhibits 107368476 [NOTCH1]/107368581 [NOTCH1].
The complex of 107364214 [APH1]/107365954 [APH1] + Psn + Nct activates 107368476 [NOTCH1]/107368581 [NOTCH1].
107361596 [EP300]/107370140 [PCAF] activates 107360020 [RBPSUH]/107360065 [RBPSUH]/107364124 [RBPSUH].
107364499 [DVL] inhibits 107368476 [NOTCH1]/107368581 [NOTCH1].
spen inhibits 107360020 [RBPSUH]/107360065 [RBPSUH]/107364124 [RBPSUH].
The complex of 107361374 [HDAC1_2]/107361765 [HDAC1_2]/107361286 [HDAC1_2] + CtBP inhibits 107360020 [RBPSUH]/107360065 [RBPSUH]/107364124 [RBPSUH].
107362304 [HES1]/107362667 [HES1] inhibits 107360020 [RBPSUH]/107360065 [RBPSUH]/107364124 [RBPSUH].
The complex of 107361374 [HDAC1_2]/107361765 [HDAC1_2]/107361286 [HDAC1_2] + gro/107369944 [GRO] inhibits 107360020 [RBPSUH]/107360065 [RBPSUH]/107364124 [RBPSUH].
The complex of 107361374 [HDAC1_2]/107361765 [HDAC1_2]/107361286 [HDAC1_2] + 107371116 [CIR] inhibits 107360020 [RBPSUH]/107360065 [RBPSUH]/107364124 [RBPSUH].

## Genes
107365922: delta-like protein D [K06051]
107360739: delta-like protein C isoform X1 [K06052]
107360014: fringe glycosyltransferase [K05948; EC 2.4.1.222]
107368476: neurogenic locus Notch protein [K02599]
107368581: neurogenic locus Notch protein [K02599]
107360020: recombining binding protein suppressor of hairless isoform X1 [K06053]
107360065: uncharacterized protein LOC107360065 [K06053]
107364124: recombining binding protein suppressor of hairless [K06053]
107362304: transcription factor HES-4-A [K06054]
107362667: transcription factor HES-4-A-like [K06054]
Hey (107359820): LOW QUALITY PROTEIN: hairy/enhancer-of-split related with YRPW motif protein-like [K09091]
107366637: hairy/enhancer-of-split related with YRPW motif protein 1-like [K09091]
107364499: segment polarity protein dishevelled homolog DVL-3 [K02353]
numb (107368289): protein numb isoform X1 [K06057]
Psn (107364040): presenilin-1 [K04505; EC 3.4.23.-]
Nct (107369537): nicastrin [K06171]
107364214: gamma-secretase subunit Aph-1 isoform X1 [K06172]
107365954: gamma-secretase subunit Aph-1 [K06172]
107361596: CREB-binding protein isoform X1 [K04498; EC 2.3.1.48]
107370140: histone acetyltransferase KAT2B [K06062; EC 2.3.1.48]
Bx42 (107371303): puff-specific protein Bx42 [K06063]
CtBP (107364245): C-terminal-binding protein [K04496; EC 1.1.1.428]
gro (107366519): transducin-like enhancer protein 3 [K04497]
107369944: transducin-like enhancer protein 3 isoform X1 [K04497]
107371116: corepressor interacting with RBPJ 1 isoform X1 [K06066]
spen (107371728): protein split ends [K25100]
107361374: histone deacetylase 2-like [K06067; EC 3.5.1.98]
107361765: probable histone deacetylase 1-B [K06067; EC 3.5.1.98]
107361286: histone deacetylase 2 [K06067; EC 3.5.1.98]
